Organism: Paludibacterium paludis BCRC 80514, genome GCF_018802605.1 (Betaproteobacteria); 5 of 7 orthologous groups of one pathway present.

- PncA, Ureidoacrylate amidohydrolase (COG1335; EC 3.5.1.110): JNO50_RS04130 (WP_189536435.1, 184 aa), JNO50_RS04370 (WP_189535069.1, 196 aa), JNO50_RS07380 (WP_189535589.1, 175 aa), JNO50_RS09745 (WP_189535316.1, 254 aa), JNO50_RS13560 (WP_189530754.1, 177 aa), JNO50_RS13820 (WP_189530671.1, 214 aa), JNO50_RS15000 (WP_189530246.1, 185 aa)
- RidA, Enamine deaminase RidA (COG0251; EC 3.5.99.10): JNO50_RS05700 (WP_189532476.1, 115 aa), JNO50_RS05720 (WP_189532484.1, 126 aa)
- NfnB, Malonic semialdehyde reductase (COG0778; EC 1.1.1.298): JNO50_RS07030 (WP_189535463.1, 196 aa)
- YdfG, 3-hydroxy acid dehydrogenase (COG4221; 1.1.1.298;EC 1.1.1.381): JNO50_RS03100 (WP_215796472.1, 1511 aa), JNO50_RS11215 (WP_189534758.1, 204 aa), JNO50_RS12115 (WP_189534053.1, 240 aa)
- UraA, Xanthine/uracil permease (COG2233): JNO50_RS04140 (WP_189536433.1, 414 aa)
Not found in this genome: SsuD (COG2141), RutF (COG1853)

Pathway or system: Pyrimidine degradation.
